SUMO E3 ligases SUMOylate target proteins

Organism: Dictyostelium discoideum
Source: Reactome R-DDI-3108232; GO: protein sumoylation (GO:0016925)

Inferred computationally, by protein orthology, from the curated human pathway; names of forms and residue numbers follow that pathway's proteins.

References, PMID: 17763827, 21102611, 21252943, 24273646, 23277067, 23503365, 22811915, 21693764, 24016193, 19471022, 23746258, 20674646, 17000644

Parent pathway: SUMOylation
Child pathways:
- SUMOylation of chromatin organization proteins
- SUMOylation of SUMOylation proteins
- SUMOylation of transcription factors
- SUMOylation of DNA damage response and repair proteins
- SUMOylation of transcription cofactors
- SUMOylation of RNA binding proteins
- SUMOylation of nuclear envelope proteins
- SUMOylation of DNA replication proteins

Members (sub-pathways included) (45): DDB_G0267886, DDB_G0269406, DDB_G0272690, DDB_G0274743, DDB_G0276977, DDB_G0279231, DDB_G0280603, DDB_G0281045, DDB_G0281183, DDB_G0281981, DDB_G0281991, DDB_G0282161, DDB_G0283681, DDB_G0284679, DDB_G0285563, DDB_G0285989, DDB_G0286539, DDB_G0289141, DDB_G0289341, DDB_G0293064, DDB_G0293300, H4a, SUMO, adprt1A, adprt1B, adprt2, adprt4, blm, ddx17, hdaA, hdaD, mybS, nop58, pcna, rad4, smc1, smc3, smc5, smc6, top1, top2, top2mt, ubc9, xrcc4, yakA